A KEGG organism pathway
Organism: Sediminicola sp. YIK13 (Prokaryotes > Bacteria > Bacteroidota > Sediminicola)
Genes are placed on KEGG's reference pathway by orthology. The organism may not use every step.

Genes
SB49_02235: peptidase M15 [K08641; EC 3.4.13.22]
SB49_00775: D-alanine--D-alanine ligase [K01921; EC 6.3.2.4]
SB49_12545: alanine racemase [K01775; EC 5.1.1.1]
SB49_09055: UDP-N-acetylmuramoyl-tripeptide--D-alanyl-D-alanine ligase [K01929; EC 6.3.2.10]
SB49_15435: phospho-N-acetylmuramoyl-pentapeptide-transferase [K01000; EC 2.7.8.13]
SB49_15450: UDP-diphospho-muramoylpentapeptide beta-N-acetylglucosaminyltransferase [K02563; EC 2.4.1.227]

The pathway described above: Vancomycin resistance - Sediminicola sp. YIK13
KEGG pathway syi01502
Class: Human Diseases > Drug resistance: antimicrobial

Vancomycin (VCM) is a glycopeptide antibiotic agent that inhibits the synthesis of peptidolgycan in the production of bacterial cell walls. It is active in most Gram-positive bacteria and acts by binding to the D-Ala-D-Ala C-terminus of pentapeptide, thus blocking the addition of subunits to the peptidoglycan backbone. The resistance to VCM was first described among enterococci in the late 1980s in Europe. Subsequently, vancomycin-resistant enteococci (VRE) have been observed in many countries. The genes encoding resistance are carried on plasmids that can tranfer themselves from cell to cell and on tranponsons that can jump from plamids to the chromosome. Up to now, at least six resistance operon types are characterized, namely VanA, VanB, VanC, VanD, VanE and VanG. The VanA and VanB operons are detected on plasmids or in the chromosome, whereas the rest are found in the chromosome. In addition, Streptomyces, which is non-pathogenic, non-glycopeptide-producing actinomycete, also shows high-level resistance to VCM. In Streptomyces, novel genes (vanK and vanJ) are characterized with no counterparts found in the resistance clusters of pathogenic bacteria. The expression of vancomycin resistance pathway is induced by the VanS-VanR two component system, and D-Ala-D-Lac or D-Ala-D-Ser dipsipeptides are formed in place of D-Ala-D-Ala dipeptide. Thus, VCM cannot bind to pentadepsipeptide[D-Lac] or pentadepsipeptide[D-Ser]. The D-Ala-D-Lac variation shows high levels of resistance to VCM, especially in VanA type, wheras the D-Ala-D-Ser variation shows low levels of resistance. The modified pepidoglycan can interact with cross-linking enzymes (PBPs), thus cell wall is successfully formed.
